Molybdopterin biosynthesis in Aeromonas salmonicida subsp. pectinolytica 34mel

Class: Cofactor biosynthesis. Proteins placed by automatic annotation (unreviewed entries).

Member: molybdopterin synthase (EC 2.8.1.12). Genes: moaE (Asalp_17480, T0PG97)
  2 [molybdopterin-synthase sulfur-carrier protein]-C-terminal-Gly-aminoethanethioate + cyclic pyranopterin phosphate + H2O = molybdopterin + 2 [molybdopterin-synthase sulfur-carrier protein]-C-terminal Gly-Gly + 2 H(+) [RHEA:26333]
Member: molybdopterin adenylyltransferase (EC 2.7.7.75). Genes: mog (Asalp_37490, T0P761)
  molybdopterin + ATP + H(+) = adenylyl-molybdopterin + diphosphate [RHEA:31331]
Member: molybdopterin molybdotransferase (EC 2.10.1.1). Genes: moeA2 (Asalp_14040, T0PCT9), moeA1 (Asalp_17550, T0PQB2)
  adenylyl-molybdopterin + molybdate = Mo-molybdopterin + AMP + H(+) [RHEA:35047]
Member: GTP 3',8-cyclase (EC 4.1.99.22). Genes: moaA (Asalp_17370, A0A2D1QFC5)
  GTP + AH2 + S-adenosyl-L-methionine = (8S)-3',8-cyclo-7,8-dihydroguanosine 5'-triphosphate + 5'-deoxyadenosine + L-methionine + A + H(+) [RHEA:49576]
Member: cyclic pyranopterin monophosphate synthase (EC 4.6.1.17). Genes: moaC (Asalp_17460, T0PQC6)
  (8S)-3',8-cyclo-7,8-dihydroguanosine 5'-triphosphate = cyclic pyranopterin phosphate + diphosphate [RHEA:49580]
Other members. Genes: moaD (Asalp_17470, T0PTU7), moaB (Asalp_17450, T0R4F3)
